Organism: Saccharopolyspora terrae. Proteins placed by automatic annotation (unreviewed entries).

Sub-pathway: isocitrate from oxaloacetate
Step 1 of 2: citrate synthase (unknown stereospecificity) (EC 2.3.3.16); citrate (Si)-synthase (EC 2.3.3.1). Genes: E1181_23285 (A0A4R4VJF7)
  oxaloacetate + acetyl-CoA + H2O = citrate + CoA + H(+) [RHEA:16845]
Step 2 of 2: aconitate hydratase (EC 4.2.1.3). Genes: acnA (E1181_12450, A0A4V2YB77)
  citrate = D-threo-isocitrate [RHEA:10336]

Sub-pathway: succinyl-CoA from 2-oxoglutarate (dehydrogenase route)
Step 1 of 1: dihydrolipoyllysine-residue succinyltransferase (EC 2.3.1.61); oxoglutarate dehydrogenase (succinyl-transferring) (EC 1.2.4.2). Genes: E1181_03585 (A0A4R4VZE4)
  N(6)-[(R)-dihydrolipoyl]-L-lysyl-[protein] + succinyl-CoA = N(6)-[(R)-S(8)-succinyldihydrolipoyl]-L-lysyl-[protein] + CoA [RHEA:15213]
  N(6)-[(R)-lipoyl]-L-lysyl-[protein] + 2-oxoglutarate + H(+) = N(6)-[(R)-S(8)-succinyldihydrolipoyl]-L-lysyl-[protein] + CO2 [RHEA:12188]

Sub-pathway: succinate from succinyl-CoA (ligase route)
Step 1 of 1: succinate--CoA ligase (ADP-forming) (EC 6.2.1.5); succinate--CoA ligase (GDP-forming) (EC 6.2.1.4). Genes: sucC (E1181_24460, A0A4R4VGF2), sucD (E1181_24465, A0A4R4VHT5)
  succinate + ATP + CoA = succinyl-CoA + ADP + phosphate [RHEA:17661]
  GTP + succinate + CoA = succinyl-CoA + GDP + phosphate [RHEA:22120]

Sub-pathway: fumarate from succinate (eukaryal route)
Step 1 of 1: succinate dehydrogenase (EC 1.3.5.1). Genes: E1181_16785 (A0A4R4VIY4)
  a quinone + succinate = fumarate + a quinol [RHEA:40523]

Sub-pathway: (S)-malate from fumarate
Step 1 of 1: fumarate hydratase (EC 4.2.1.2). Genes: fumC (E1181_11800, A0A4R4VRF1)
  (S)-malate = fumarate + H2O [RHEA:12460]

Not placed at a step:
Other members. Genes: E1181_23325 (A0A4R4VHQ3)

Pathway: tricarboxylic acid cycle (carbohydrate metabolism) in Saccharopolyspora terrae.
